Metabolic network seed_Seed272634_1 of Mycoplasma pneumoniae (strain ATCC 29342 / M129 / Subtype 1) (Mycoplasmoides pneumoniae): one group of reactions.

- RXN0-1683.ce.maizeexp.GLYCEROL_GLYCEROL (rxn05581): glycerol [extracellular region] <=> glycerol [cytoplasm]. Genes: peg.43
- TRANS-RXNBWI-115637.ce.maizeexp.ILE_ILE (rxn05244): H(+) (translocated) [extracellular region] + L-isoleucine [extracellular region] <=> H(+) (translocated) [cytoplasm] + L-isoleucine [cytoplasm]
- TRANS-RXNBWI-115525.ce.maizeexp.K+_K+ (rxn05596): H(+) (translocated) [extracellular region] + K(+) [cytoplasm] <=> H(+) (translocated) [cytoplasm] + K(+) [extracellular region]. Genes: peg.460 and peg.461
- ATP phosphohydrolase (Mg2+-importing) (rxn10571): ATP [cytoplasm] + Mg(2+) [extracellular region] + H2O [cytoplasm] => ADP [cytoplasm] + H(+) [cytoplasm] + Mg(2+) [cytoplasm] + phosphate [cytoplasm]
- ABC-type manganese permease complex (rxn05149): ATP [cytoplasm] + Mn(2+) [extracellular region] + H2O [cytoplasm] => ADP [cytoplasm] + H(+) [cytoplasm] + Mn(2+) [cytoplasm] + phosphate [cytoplasm]
- NMN permease (rxn10181): beta-nicotinamide D-ribonucleotide [extracellular region] <=> beta-nicotinamide D-ribonucleotide [cytoplasm]
- TRANS-RXNAVI-26568.ce (rxn05468): O2 [extracellular region] <=> O2 [cytoplasm]
- Octadecanoate transport via proton symport (rxn10161): H(+) (translocated) [extracellular region] + octadecanoate [extracellular region] <=> H(+) (translocated) [cytoplasm] + octadecanoate [cytoplasm]
- phosphate-transporting ATPase (rxn05145): ADP [cytoplasm] + H(+) [cytoplasm] + 2 phosphate [cytoplasm] <=> ATP [cytoplasm] + phosphate [extracellular region] + H2O [cytoplasm]. Genes: peg.610 and peg.611
- Inorganic phosphate transporter (rxn05312): H(+) (translocated) [cytoplasm] + phosphate [cytoplasm] => H(+) (translocated) [extracellular region] + phosphate [extracellular region]. Genes: peg.611
- putrescine transport via ABC system (rxn05163): putrescine [extracellular region] + ATP [cytoplasm] + H2O [cytoplasm] => ADP [cytoplasm] + putrescine [cytoplasm] + H(+) [cytoplasm] + phosphate [cytoplasm]. Genes: peg.57
- riboflavin transport in via proton symport (rxn05645): H(+) (translocated) [extracellular region] + riboflavin [extracellular region] <=> H(+) (translocated) [cytoplasm] + riboflavin [cytoplasm]
- sulfate transport in via proton symport (rxn05651): H(+) (translocated) [extracellular region] + sulfate [extracellular region] <=> H(+) (translocated) [cytoplasm] + sulfate [cytoplasm]
- spermidine transport via ABC system (rxn05175): spermidine [extracellular region] + ATP [cytoplasm] + H2O [cytoplasm] => ADP [cytoplasm] + spermidine [cytoplasm] + H(+) [cytoplasm] + phosphate [cytoplasm]. Genes: peg.57
- TRANS-RXNBWI-115637.ce.maizeexp.VAL_VAL (rxn05669): H(+) (translocated) [extracellular region] + L-valine [extracellular region] <=> H(+) (translocated) [cytoplasm] + L-valine [cytoplasm]
- zinc transport via ABC system (rxn05150): ATP [cytoplasm] + Zn(2+) [extracellular region] + H2O [cytoplasm] => ADP [cytoplasm] + Zn(2+) [cytoplasm] + H(+) [cytoplasm] + phosphate [cytoplasm]
- oligopeptide-transporting ATPase (rxn05543): ATP [cytoplasm] + L-alanyl-L-histidine [extracellular region] + H2O [cytoplasm] => ADP [cytoplasm] + L-alanyl-L-histidine [cytoplasm] + H(+) [cytoplasm] + phosphate [cytoplasm]. Genes: peg.215 and peg.217
- phosphate ABC transporter permease protein (rxn11268): H(+) (translocated) [cytoplasm] + diphosphate [cytoplasm] => H(+) (translocated) [extracellular region] + diphosphate [extracellular region]. Genes: peg.611
- Gly-Cys ABC transporters (rxn12848): ATP [cytoplasm] + Gly-Cys [extracellular region] + H2O [cytoplasm] => ADP [cytoplasm] + H(+) [cytoplasm] + Gly-Cys [cytoplasm] + phosphate [cytoplasm]. Genes: peg.215 and peg.217
- Gly-Try ABC transporters (rxn12851): ATP [cytoplasm] + Gly-Tyr [extracellular region] + H2O [cytoplasm] => ADP [cytoplasm] + H(+) [cytoplasm] + Gly-Tyr [cytoplasm] + phosphate [cytoplasm]. Genes: peg.215 and peg.217
- Gly-Phe ABC transporters (rxn12850): ATP [cytoplasm] + Gly-Phe [extracellular region] + H2O [cytoplasm] => ADP [cytoplasm] + H(+) [cytoplasm] + Gly-Phe [cytoplasm] + phosphate [cytoplasm]. Genes: peg.215 and peg.217
- TRANS-RXN4LZ-7041.ce (rxn05667): urea [extracellular region] <=> urea [cytoplasm]
- oligopeptide-transporting ATPase (rxn05537): ATP [cytoplasm] + glycyl-L-aspartate [extracellular region] + H2O [cytoplasm] => ADP [cytoplasm] + glycyl-L-aspartate [cytoplasm] + H(+) [cytoplasm] + phosphate [cytoplasm]. Genes: peg.215 and peg.217
- coupling factors (F0, F1 and CF1) (rxn10042): 4 H(+) (translocated) [extracellular region] + ADP [cytoplasm] + H(+) [cytoplasm] + phosphate [cytoplasm] <=> 4 H(+) (translocated) [cytoplasm] + ATP [cytoplasm] + H2O [cytoplasm]. Genes: peg.598 and peg.599 and peg.600 and peg.601 and peg.602 and peg.603 and peg.604 and peg.605
- oligopeptide-transporting ATPase (rxn05544): ATP [cytoplasm] + L-alanyl-L-leucine [extracellular region] + H2O [cytoplasm] => ADP [cytoplasm] + H(+) [cytoplasm] + L-alanyl-L-leucine [cytoplasm] + phosphate [cytoplasm]. Genes: peg.215 and peg.217
- N-Acetyl-D-glucosamine transport via PEP:Pyr PTS (rxn05485): N-acetyl-D-glucosamine [extracellular region] + phosphoenolpyruvate [cytoplasm] <=> N-acetyl-beta-D-glucosamine 6-phosphate [cytoplasm] + pyruvate [cytoplasm]
- Guanine transport (rxn10142): guanine [extracellular region] <=> guanine [cytoplasm]
- TRANS-RXNBWI-115637.ce.maizeexp.LYS_LYS (rxn09674): H(+) (translocated) [extracellular region] + L-lysine [extracellular region] => H(+) (translocated) [cytoplasm] + L-lysine [cytoplasm]
- Uracil permease (rxn05197): H(+) (translocated) [extracellular region] + Uracil [extracellular region] <=> H(+) (translocated) [cytoplasm] + Uracil [cytoplasm]
- Gly-Leu ABC transporters (rxn12849): glycyl-L-leucine [extracellular region] + ATP [cytoplasm] + H2O [cytoplasm] => ADP [cytoplasm] + glycyl-L-leucine [cytoplasm] + H(+) [cytoplasm] + phosphate [cytoplasm]. Genes: peg.215 and peg.217
- TRANS-RXNBWI-115637.ce.maizeexp.TRP_TRP (rxn05663): H(+) (translocated) [extracellular region] + L-tryptophan [extracellular region] <=> H(+) (translocated) [cytoplasm] + L-tryptophan [cytoplasm]
- oligopeptide-transporting ATPase (rxn05533): L-alanyl-L-aspartate [extracellular region] + ATP [cytoplasm] + H2O [cytoplasm] => ADP [cytoplasm] + L-alanyl-L-aspartate [cytoplasm] + H(+) [cytoplasm] + phosphate [cytoplasm]. Genes: peg.215 and peg.217
- oligopeptide-transporting ATPase (rxn05535): ATP [cytoplasm] + glycyl-L-methionine [extracellular region] + H2O [cytoplasm] => ADP [cytoplasm] + glycyl-L-methionine [cytoplasm] + H(+) [cytoplasm] + phosphate [cytoplasm]. Genes: peg.215 and peg.217
- oligopeptide-transporting ATPase (rxn05540): ATP [cytoplasm] + L-alanyl-L-glutamine [extracellular region] + H2O [cytoplasm] => ADP [cytoplasm] + L-alanyl-L-glutamine [cytoplasm] + H(+) [cytoplasm] + phosphate [cytoplasm]. Genes: peg.215 and peg.217
- oligopeptide-transporting ATPase (rxn05542): L-alanylglycine [extracellular region] + ATP [cytoplasm] + H2O [cytoplasm] => ADP [cytoplasm] + L-alanylglycine [cytoplasm] + H(+) [cytoplasm] + phosphate [cytoplasm]. Genes: peg.215 and peg.217
- oligopeptide-transporting ATPase (rxn05547): ATP [cytoplasm] + glycyl-L-glutamine [extracellular region] + H2O [cytoplasm] => ADP [cytoplasm] + glycyl-L-glutamine [cytoplasm] + H(+) [cytoplasm] + phosphate [cytoplasm]. Genes: peg.215 and peg.217
- TRANS-RXNBWI-115637.ce.maizeexp.ARG_ARG (rxn05303): H(+) (translocated) [extracellular region] + L-arginine [extracellular region] => H(+) (translocated) [cytoplasm] + L-arginine [cytoplasm]
- calcium transport via ABC system (rxn10447): Ca(2+) [extracellular region] + ATP [cytoplasm] + H2O [cytoplasm] => ADP [cytoplasm] + Ca(2+) [cytoplasm] + H(+) [cytoplasm] + phosphate [cytoplasm]
- oligopeptide-transporting ATPase (rxn05539): L-cysteinylglycine [extracellular region] + ATP [cytoplasm] + H2O [cytoplasm] => ADP [cytoplasm] + L-cysteinylglycine [cytoplasm] + H(+) [cytoplasm] + phosphate [cytoplasm]. Genes: peg.215 and peg.217
- TRANS-RXN-139.ce (rxn10473): chloride [extracellular region] <=> chloride [cytoplasm]
- CO2 transporter via diffusion (rxn05467): CO2 [extracellular region] <=> CO2 [cytoplasm]
- CoA transporter (rxn10832): CoA [extracellular region] <=> CoA [cytoplasm]
- RXNBWI-115367.ce (rxn05166): ATP [cytoplasm] + Co(2+) [extracellular region] + H2O [cytoplasm] => ADP [cytoplasm] + H(+) [cytoplasm] + Co(2+) [cytoplasm] + phosphate [cytoplasm]
- Copper transport via ABC system (rxn10481): ATP [cytoplasm] + Cu(2+) [extracellular region] + H2O [cytoplasm] => ADP [cytoplasm] + H(+) [cytoplasm] + Cu(2+) [cytoplasm] + phosphate [cytoplasm]
- Transport of deoxyadenosine, extracellular (rxn05317): H(+) (translocated) [extracellular region] + 2'-deoxyadenosine [extracellular region] <=> H(+) (translocated) [cytoplasm] + 2'-deoxyadenosine [cytoplasm]
- Dipeptide transport via ABC system (gly-glu) (rxn05534): ATP [cytoplasm] + Gly glu L [extracellular region] + H2O [cytoplasm] => ADP [cytoplasm] + H(+) [cytoplasm] + Gly glu L [cytoplasm] + phosphate [cytoplasm]. Genes: peg.215 and peg.217
- Dipeptide transport via ABC system (met-ala) (rxn05536): ATP [cytoplasm] + Met L ala L [extracellular region] + H2O [cytoplasm] => ADP [cytoplasm] + H(+) [cytoplasm] + Met L ala L [cytoplasm] + phosphate [cytoplasm]. Genes: peg.215 and peg.217
- Dipeptide transport via ABC system (gly-pro-L) (rxn05538): ATP [cytoplasm] + Gly pro L [extracellular region] + H2O [cytoplasm] => ADP [cytoplasm] + H(+) [cytoplasm] + Gly pro L [cytoplasm] + phosphate [cytoplasm]. Genes: peg.215 and peg.217
- Dipeptide transport via ABC system (ala-glu) (rxn05541): ATP [cytoplasm] + Ala L glu L [extracellular region] + H2O [cytoplasm] => ADP [cytoplasm] + H(+) [cytoplasm] + Ala L glu L [cytoplasm] + phosphate [cytoplasm]. Genes: peg.215 and peg.217
- Dipeptide transport via ABC system (ala-thr) (rxn05545): ATP [cytoplasm] + Ala L Thr L [extracellular region] + H2O [cytoplasm] => ADP [cytoplasm] + H(+) [cytoplasm] + Ala L Thr L [cytoplasm] + phosphate [cytoplasm]. Genes: peg.215 and peg.217
- Dipeptide transport via ABC system (gly-asn) (rxn05546): ATP [cytoplasm] + Gly asn L [extracellular region] + H2O [cytoplasm] => ADP [cytoplasm] + H(+) [cytoplasm] + Gly asn L [cytoplasm] + phosphate [cytoplasm]. Genes: peg.215 and peg.217
- TRANS-RXNBWI-115401.ce.maizeexp.OH_OH (rxn05319): H2O [cytoplasm] => H2O [extracellular region]
- iron (II) transport via ABC system (rxn05555): ATP [cytoplasm] + Fe(2+) [extracellular region] + H2O [cytoplasm] => ADP [cytoplasm] + Fe(2+) [cytoplasm] + H(+) [cytoplasm] + phosphate [cytoplasm]
- ATP phosphohydrolase (ferric-ion-transporting) (rxn05195): ATP [cytoplasm] + Fe(3+) [extracellular region] + H2O [cytoplasm] => ADP [cytoplasm] + Fe(3+) [cytoplasm] + H(+) [cytoplasm] + phosphate [cytoplasm]

Group: transport reactions
